A KEGG organism pathway
Organism: Azospirillum thiophilum (Prokaryotes > Bacteria > Alphaproteobacteria > Azospirillum)
Genes are placed on KEGG's reference pathway by orthology. The organism may not use every step.

[Interactions and regulation (reference wiring, genes placed by orthology)]
* UDPMurNAc(oyl-L-Ala-D-gamma-Glu-L-Lys-D-Ala-D-Ala) inhibits AL072_00845 [ampR]/AL072_23305 [ampR].
* AL072_21035 [penP] inhibits beta-Lactam antibiotics.
* beta-Lactam antibiotics inhibits AL072_01720 [mrcA]/AL072_03965 [mrcA], AL072_08060 [mrdA], AL072_08550 [ftsI] and the complex of AL072_10090 [acrB] group (AL072_10090 [acrB], AL072_12615 [acrB], AL072_16140 [acrB], AL072_16685 [acrB], AL072_22210 [acrB], AL072_30360 [acrB]) + AL072_10095 [acrA] group (AL072_10095 [acrA], AL072_12620 [acrA], AL072_16145 [acrA], AL072_22205 [acrA], AL072_30365 [acrA]) + AL072_13210 [tolC]/AL072_29495 [tolC]/AL072_26160 [oprM].
* beta-Lactam antibiotics indirectly activates AL072_21360 [ampG] and AL072_25130 [oppB]/AL072_25125 [oppC]/AL072_25120 [oppF].
* AL072_25130 [oppB]/AL072_25125 [oppC]/AL072_25120 [oppF] indirectly activates AL072_22550 [nagZ].
* AL072_21360 [ampG] indirectly activates AL072_22550 [nagZ].
* AL072_22550 [nagZ] indirectly inhibits AL072_00845 [ampR]/AL072_23305 [ampR].

[Genes]
* AL072_21360: MFS transporter permease [K08218]
* AL072_22550: beta-hexosaminidase [K01207; EC 3.2.1.52]
* AL072_00845: LysR family transcriptional regulator [K17850]
* AL072_23305: LysR family transcriptional regulator [K17850]
* AL072_25130: peptide ABC transporter permease [K15581]
* AL072_25125: peptide ABC transporter permease [K15582]
* AL072_25120: ABC transporter [K10823]
* AL072_21035: beta-lactamase [K17836; EC 3.5.2.6]
* AL072_10095: RND transporter [K03585]
* AL072_12620: RND transporter [K03585]
* AL072_16145: hypothetical protein [K03585]
* AL072_22205: hemolysin D [K03585]
* AL072_30365: hemolysin D [K03585]
* AL072_10090: nodulation protein NolG [K18138]
* AL072_12615: multidrug transporter AcrB [K18138]
* AL072_16140: hypothetical protein [K18138]
* AL072_16685: ACR/RND family transmembrane transporter [K18138]
* AL072_22210: multidrug transporter AcrB [K18138]
* AL072_30360: multidrug transporter [K18138]
* AL072_26160: hypothetical protein [K18139]
* AL072_26150: histidine kinase [K18143; EC 2.7.13.3]
* AL072_26155: chemotaxis protein CheY [K18144]
* AL072_13210: hypothetical protein [K12340]
* AL072_29495: hypothetical protein [K12340]
* AL072_01720: penicillin-binding protein [K05366; EC 2.4.99.28, 3.4.16.4]
* AL072_03965: carboxypeptidase [K05366; EC 2.4.99.28, 3.4.16.4]
* AL072_08060: penicillin-binding protein [K05515; EC 3.4.16.4]
* AL072_08550: penicillin-binding protein [K03587; EC 3.4.16.4]

This pathway is beta-Lactam resistance - Azospirillum thiophilum.
KEGG pathway ati01501
Class: Human Diseases > Drug resistance: antimicrobial

The beta-lactam antibiotics are the most widely used group of antibiotics, which exert their effect by interfering with the structural crosslinking of peptidoglycans in bacterial cell walls. Over the past decades, a rapid increase in the number of beta-lactam-resistant clinical isolates is observed. Bacterial resistance to beta-lactam antibiotics can be achieved by any of the following strategies: producing inactivating enzymes called beta-lactamases, altering the beta-lactam targets of penicillin-binding proteins (PBPs), reducing transport of beta-lactams into the periplasmic space via changes in porins, and using the mechanisms for exclusion of beta-lactams by way of efflux pumps. Resistance may result from intrinsic properties of organisms, through gene mutations, and through plasmid- and transposon-specified genes.
